Glycine, serine and threonine metabolism in Paenibacillus rhizosphaerae FSL R5 0378
Subsystem of EMBL GEMs Paenibacillus rhizosphaerae FSL R5 0378, a genome-scale metabolic model of Paenibacillus rhizosphaerae FSL R5 0378. It holds 3 reactions and 2 genes.
The model file names no subsystems; reactions are grouped by the subsystem or pathway that their identifiers have in BiGG, VMH, KEGG or MetaCyc, so a group may be only a fragment of its pathway.

reaction | equation | compartment | EC | gene rule | PMID
BHMT: Betaine-homocysteine S-methyltransferase | Glycine betaine + L-Homocysteine => L-Methionine + N,N-Dimethylglycine | cytosol | 2.1.1.5 | - | -
DMGDH | FAD + H2O + N,N-Dimethylglycine <=> FADH2 + Formaldehyde + Sarcosine | cytosol | - | - | -
GCCa: Glycine-cleavage complex | Glycine + H+ + Lipoylprotein => CO2 + S Aminomethyldihydrolipoylprotein | cytosol | 1.4.4.2 | WP_076169676.1 and WP_076170134.1 | -

Genes: WP_076169676.1, WP_076170134.1